319707.12 (emmamglass/ProbioticsAndWomensHealth): Methane metabolism
Organism: Mycolicibacterium aubagnense
18 reactions and 53 genes.
The model file names no subsystems; reactions are grouped by the subsystem or pathway that their identifiers have in BiGG, VMH, KEGG or MetaCyc, so a group may be only a fragment of its pathway.
Identifiers like mdx:BTO20_03250 are KEGG genes, often of other species, which seem to stand in for this genome's matching genes.

reaction | equation | compartment | EC | gene rule | PMID
Methylamine:L-glutamate N-methyltransferase | Methanamine + L-Glutamate ⇌ N-Methyl-L-glutamate + NH3 | cytosol | 2.1.1.21 | mdx:BTO20_03250 or mdx:BTO20_03255 or mgo:AFA91_03525 or cyi:CBM981_2171 or mvq:MYVA_3171 or mjl:Mjls_5261 or gom:D7316_03132 or mdx:BTO20_03260 | -
Coenzyme B:coenzyme M:methanophenazine oxidoreductase | CoM-S-S-CoB + Dihydromethanophenazine ⇌ HTP + Methanophenazine + CoM | cytosol | 1.8.98.1 | bbau:AEM51_14180 or nib:GU926_12680 or nob:CW736_12440 | -
Fructose-Bisphosphate Aldolase, Putative | Glycerone-phosphate + Glyceraldehyde3-phosphate ⇌ D-fructose-1,6-bisphosphate | cytosol | 4.1.2.13 | mll:B1R94_03145 or mdx:BTO20_03385 | -
Fructose-1,6-Bisphosphatase, Putative / D-Fructose-1,6-Bisphosphate 1-Phosphohydrolase, Putative / Fbpase, Putative | D-fructose-1,6-bisphosphate + H2O ⇌ Phosphate + D-fructose-6-phosphate | cytosol | 3.1.3.11 | mva:Mvan_4648 | -
Phosphofructokinase | ATP + D-fructose-6-phosphate ⇌ ADP + H+ + D-fructose-1,6-bisphosphate | cytosol | 2.7.1.11 | psul:AU252_12935 or mva:Mvan_4105 or mcb:Mycch_1833 | -
D-Arabino-Hex-3-Ulose-6-Phosphate Isomerase | D-arabino-6-Phospho-hex-3-ulose ⇌ D-fructose-6-phosphate | cytosol | 5.3.1.27 | mdx:BTO20_03340 | -
N,N,N-Trimethylamine,Nadph:Oxygen Oxidoreductase (N-Oxide-Forming) | (CH3)3N + NADH + O2 → (CH3)3NO + H2O + NAD | cytosol | 1.14.13.148, 1.14.13.8 | mdx:BTO20_34855 | -
5,10-methylenetetrahydromethanopterin:glycine hydroxymethyltransferase | H4MPT + L-Serine ⇌ H2O + Glycine + 5,10-Methylenetetrahydromethanopterin | cytosol | 2.1.2.-, 2.1.2.1 | mva:Mvan_4656 or rop:ROP_14970 or aji:C0Z10_10315 | -
5,10-Methylenetetrahydromethanopterin:coenzyme-F420 oxidoreductase | Reduced coenzyme F420 + 5,10-Methylenetetrahydromethanopterin ⇌ Coenzyme F420 + 5-Methyl-H4MPT + H+ | cytosol | 1.5.98.2, 1.5.99.11 | salr:FQU85_08510 or fal:FRAAL3106 or npl:FGF80_09575 or mcht:MCHIJ_11280 or sch:Sphch_1884 or sti:Sthe_2316 or nno:NONO_c58860 or mdx:BTO20_10285 or mfj:MFLOJ_08070 or mig:Metig_1293 or mdu:MDUV_40590 or mye:AB431_15950 or hru:Halru_2719 or barc:AOA65_0782 or aym:YM304_13900 or mft:XA26_06010 | -
Hydrogen:Coenzyme F420 Oxidoreductase | H+ + Coenzyme F420 + H2 ⇌ Reduced coenzyme F420 | cytosol | 1.12.98.1 | mfc:BRM9_2251 | -
Formate dehydrogenase (NADP+) | NADP + Formate → NADPH + CO2 | cytosol | 1.17.1.10, 1.2.1.43 | gsu:GSU0509 | -
4-hydroxyphenylpyruvate:5-amino-6-(D-ribitylamino)uracil 4-hydroxybenzyltransferase | H2O + 2 S-Adenosyl-L-methionine + p-hydroxyphenylpyruvate + 4--1-D-Ribitylamino-5-aminouracil → 2 5'-Deoxyadenosine + NH3 + 2 L-Methionine + 3 H+ + Oxalate + 7,8-didemethyl-8-hydroxy-5-deazariboflavin | cytosol | 2.5.1.77 | mdx:BTO20_08855 | -
(2S)-Lactyl-2-Diphospho-5'-Guanosine:7,8-Didemethyl-8-Hydroxy-5-Deazariboflavin Lactylphosphotransferase | 7,8-didemethyl-8-hydroxy-5-deazariboflavin + lactyl-(2)-diphospho-(5')-guanosine → 10-[(2S,3S,4R)-5-{[(1S)-1-carboxylatoethyl phosphonato]oxy}-2,3,4-trihydroxypentyl]-8-hydroxy- 2,4-dioxo-2H,3H,4H,10H-pyrimido[4,5-b]quinolin-3-ide + H+ + GMP | cytosol | 2.7.8.28 | mmc:Mmcs_1324 | -
L-glutamate:coenzyme F420-0 ligase (GDP-forming) | L-Glutamate + GTP + 10-[(2S,3S,4R)-5-{[(1S)-1-carboxylatoethyl phosphonato]oxy}-2,3,4-trihydroxypentyl]-8-hydroxy- 2,4-dioxo-2H,3H,4H,10H-pyrimido[4,5-b]quinolin-3-ide → Coenzyme F420-1 + Phosphate + GDP + H+ | cytosol | 6.3.2.31 | mmc:Mmcs_1323 or rrd:RradSPS_0882 or kbs:EPA93_18905 | -
L-glutamate:coenzyme F420-1 ligase (GDP-forming) | Coenzyme F420-1 + L-Glutamate + GTP → Phosphate + GDP + H+ + Coenzyme F420 | cytosol | 6.3.2.34 | mmc:Mmcs_1323 or rrd:RradSPS_0882 or kbs:EPA93_18905 | -
S-(Hydroxymethyl)Glutathione Synthase | GSH + Formaldehyde ⇌ S-(Hydroxymethyl)glutathione | cytosol | 4.4.1.22 | mamo:A6B35_25035 | -
RXN-2962 | S-(Hydroxymethyl)glutathione + NAD ⇌ S-Formylglutathione + NADH + H+ | cytosol | 1.-.-.-, 1.1.1.284 | bts:Btus_1061 or mhas:MHAS_03650 or mye:AB431_25995 or gom:D7316_00146 or mdx:BTO20_35350 or msm:MSMEG_1138 | -
GTP:2-phospho-L-lactate guanylyltransferase | (2S)-2-(phosphonatooxy)propanoate + GTP ⇌ PPi + lactyl-(2)-diphospho-(5')-guanosine | cytosol | 2.7.7.68 | mauu:NCTC10437_01993 | -

Genes: salr:FQU85_08510, fal:FRAAL3106, npl:FGF80_09575, mcht:MCHIJ_11280, sch:Sphch_1884, sti:Sthe_2316, nno:NONO_c58860, mdx:BTO20_10285, mfj:MFLOJ_08070, mig:Metig_1293, mdu:MDUV_40590, mye:AB431_15950, hru:Halru_2719, barc:AOA65_0782, aym:YM304_13900, mft:XA26_06010, mva:Mvan_4648, mdx:BTO20_03250, mdx:BTO20_03255, mgo:AFA91_03525, cyi:CBM981_2171, mvq:MYVA_3171, mjl:Mjls_5261, gom:D7316_03132, mdx:BTO20_03260, mmc:Mmcs_1324, psul:AU252_12935, mva:Mvan_4105, mcb:Mycch_1833, bbau:AEM51_14180, nib:GU926_12680, nob:CW736_12440, bts:Btus_1061, mhas:MHAS_03650, mye:AB431_25995, gom:D7316_00146, mdx:BTO20_35350, msm:MSMEG_1138, mll:B1R94_03145, mdx:BTO20_03385, mdx:BTO20_34855, mva:Mvan_4656, rop:ROP_14970, aji:C0Z10_10315, gsu:GSU0509, mdx:BTO20_08855, mmc:Mmcs_1323, rrd:RradSPS_0882, kbs:EPA93_18905, mamo:A6B35_25035, mdx:BTO20_03340, mfc:BRM9_2251, mauu:NCTC10437_01993